Organism: Trochodendron aralioides
Source: MapMan bin assignment (PLAZA 5.0)

Genes assigned to this bin (1):
- TAR622G0482

MapMan bin: Vesicle trafficking > Golgi-ER retrograde trafficking > vesicle tethering > COG tethering complex > component COG2
Identifier: 22.2.3.1.2
Parent bin: Vesicle trafficking > Golgi-ER retrograde trafficking > vesicle tethering > COG tethering complex
